Photosynthesis > photophosphorylation > photosystem II > PS-II complex > component PsbY
Lotus japonicus, MapMan bin assignment (PLAZA 5.0)

Identifier: 1.1.1.2.13
Parent bin: Photosynthesis > photophosphorylation > photosystem II > PS-II complex

Genes assigned to this bin (2):
- Lj6g0007818
- Lj6g0014292
